One subsystem of AGORA2 Enterococcus avium ATCC 14025, a genome-scale metabolic model of Enterococcus avium ATCC 14025, version 2.01: 19 reactions and 15 genes.

- meso-2,6-Diaminoheptanedioate + H2O + NADP+ <-> H+ + L-2-Amino-6-oxopimelate + NADPH + Ammonium in the cytosol. Meso-diaminopimelate D-dehydrogenase (EC 1.4.1.16), encoded by 1140002.4.1589.peg.
- ATP + Dihydropteroate + L-glutamate -> ADP + 7,8-Dihydrofolate + H+ + phosphate in the cytosol. dihydrofolate synthase (EC 6.3.2.12), encoded by 1140002.4.3557_11_19.peg.
- 7,8-Dihydrofolate + NADP+ <-> Folate + NADPH in the cytosol. dihydrofolate reductase (EC 1.5.1.3), encoded by g.29873.CDS.4041 or g.29873.CDS.2363.
- 7,8-Dihydrofolate + H+ + NADPH <-> NADP+ + 5,6,7,8-Tetrahydrofolate in the cytosol. Dihydrofolate Reductase (EC 1.5.1.3), encoded by 1140002.4.2342_12.peg or 1140002.4.4126_12.peg.
- ATP + 4 L-glutamate + 5,6,7,8-Tetrahydrofolate -> pentaglutamyl folate (THF) + ADP + 3 H2O + H+ + phosphate in the cytosol. Folylpolyglutamate Synthetase (EC 6.3.2.17), encoded by 1140002.3.peg.3428.
- ATP + L-glutamate + 5,6,7,8-Tetrahydrofolate -> ADP + H+ + phosphate + Tetrahydrofolyl-[Glu](2) in the cytosol. TetrahydrofolateL-glutamate gamma-ligase (ADP-forming) (EC 6.3.2.17), encoded by 1140002.4.3557_11_19.peg.
- ATP + Formate + 5,6,7,8-Tetrahydrofolate -> 10-Formyltetrahydrofolate + ADP + phosphate in the cytosol. Formate-Tetrahydrofolate Ligase (EC 6.3.2.17), encoded by g.29873.CDS.3389.
- 10-Formyltetrahydrofolate + ATP + 4 L-glutamate -> 10-formyltetrahydrofolate-[Glu](5) + ADP + 3 H2O + H+ + phosphate in the cytosol. Folylpolyglutamate Synthetase (10Fthf) (EC 6.3.2.17), encoded by g.29873.CDS.3500 and g.29873.CDS.3500.
- H2O + 5,10-Methenyltetrahydrofolate <-> 10-Formyltetrahydrofolate + H+ in the cytosol. Methenyltetrahydrofolate Cyclohydrolase (EC 3.5.4.9), encoded by g.29873.CDS.3389 or (g.29873.CDS.2083 and g.29873.CDS.2083).
- 5-Formiminotetrahydrofolate + L-glutamate <-> N-Formimidoyl-L-glutamate + H+ + 5,6,7,8-Tetrahydrofolate in the cytosol. Glutamate formiminotransferase (EC 2.1.2.5) @ Glutamate formyltransferase, encoded by g.29873.CDS.4295.
- Glycine + NAD+ + 5,6,7,8-Tetrahydrofolate -> CO2 + 5,10-Methylenetetrahydrofolate + NADH + Ammonium in the cytosol. Glycine Cleavage System (EC 2.1.2.10), encoded by g.29873.CDS.3267.
- 5-Methyltetrahydrofolate + NADP+ <-> 2 H+ + 5,10-Methylenetetrahydrofolate + NADPH in the cytosol. methylenetetrahydrofolate reductase NADPH2 (EC 1.5.1.20), encoded by g.29873.CDS.1912.
- 5,10-Methylenetetrahydrofolate + NADP+ <-> 5,10-Methenyltetrahydrofolate + NADPH in the cytosol. Methylenetetrahydrofolate Dehydrogenase (NADP) (EC 1.5.1.5), encoded by g.29873.CDS.2083 and g.29873.CDS.2083.
- 5-formyltetrahydrofolate(2-) + H+ <-> H2O + 5,10-Methenyltetrahydrofolate in the cytosol. aminomethyltransferase, encoded by g.29873.CDS.3267.
- 5-formyltetrahydrofolate(2-) + ATP -> ADP + 5,10-Methenyltetrahydrofolate + phosphate in the cytosol. 5-Formethyltetrahydrofolate Cyclo-Ligase (EC 6.3.3.2), encoded by g.29873.CDS.2742.
- GTP + H2O -> Formamidopyrimidine nucleoside triphosphate in the cytosol. GTP 7, 8-8, 9-Dihydrolase (EC 3.5.4.16), encoded by g.29873.CDS.574.
- Formamidopyrimidine nucleoside triphosphate + H2O -> 2,5-Diaminopyrimidine nucleoside triphosphate + Formate + H+ in the cytosol. Formamidopyrimidine Nucleoside Triphosphate 7, 8-8, 9-Dihydrolase (EC 3.5.4.16), encoded by g.29873.CDS.574.
- 2,5-Diaminopyrimidine nucleoside triphosphate -> 2,5-Diamino-6-(5-triphosphoryl-3,4-trihydroxy-2-oxopentyl)- amino-4-oxopyrimidine in the cytosol. GTP 7, 8-8, 9-Dihydrolase (EC 3.5.4.16), encoded by g.29873.CDS.574.
- 7,8-dihydroneopterin 3-triphosphate(4-) + H2O -> 2,5-Diamino-6-(5-triphosphoryl-3,4-trihydroxy-2-oxopentyl)- amino-4-oxopyrimidine in the cytosol. 2-Amino-4-Hydroxy-6- (Erythro-1, 2, 3-Trihydroxypropyl) Dihydropteridine Triphosphate 7, 8-8, 9-Dihydrolase (EC 3.5.4.16), encoded by g.29873.CDS.574.

Subsystem: Folate metabolism